Organism: Thermodesulfobacterium commune DSM 2178. Proteins placed by automatic annotation (unreviewed entries).

Member. Genes: HL41_08770 (A0A075WW53)
  C-terminal L-cysteinyl-[HypE protein] + carbamoyl phosphate + ATP + H2O = C-terminal S-carboxamide-L-cysteinyl-[HypE protein] + AMP + phosphate + diphosphate + H(+) [RHEA:55636]

Pathway: [NiFe] hydrogenase maturation (protein modification) in Thermodesulfobacterium commune DSM 2178.
